Organism: Thermoplasmatales archaeon B DKE, genome GCA_016806715.1 (Thermoplasmatota); 5 of 12 orthologous groups of one pathway present.

- MenH, 2-succinyl-6-hydroxy-2,4-cyclohexadiene-1-carboxylate synthase (COG0596; EC 4.2.99.20): Thermo_00312 (QRF74820.1, 236 aa), Thermo_01386 (QRF75878.1, 234 aa), Thermo_01425 (QRF75916.1, 206 aa)
  5-enolpyruvoyl-6-hydroxy-2-succinyl-cyclohex-3-ene-1-carboxylate = (1R,6R)-6-hydroxy-2-succinyl-cyclohexa-2,4-diene-1-carboxylate + pyruvate
- MenE/FadK, O-succinylbenzoic acid-CoA ligase (COG0318; EC 6.2.1.26): Thermo_01143 (QRF75637.1, 559 aa), Thermo_01618 (QRF76103.1, 518 aa), Thermo_01920 (QRF76398.1, 535 aa)
  2-succinylbenzoate + ATP + CoA = 2-succinylbenzoyl-CoA + AMP + diphosphate
- FadM, 1,4-dihydroxy-2-naphthoyl-CoA hydrolase (COG0824; EC 3.1.2.28): Thermo_00161 (QRF74673.1, 136 aa)
  1,4-dihydroxy-2-naphthoyl-CoA + H2O = 1,4-dihydroxy-2-naphthoate + CoA + H(+)
- MqnA, Chorismate dehydratase (COG1427; EC 4.2.1.151): Thermo_00742 (QRF75248.1, 243 aa)
  chorismate = 3-[(1-carboxyvinyl)-oxy]benzoate + H2O
- MqnD, 1,4-dihydroxy-6-naphtoate synthase (COG2107; EC 4.1.-.-): Thermo_01218 (QRF75712.1, 272 aa)
Not found in this genome: MenF (COG1169), MenD (COG1165), MenC (COG1441), MenB (COG0447), MenA (COG1575), Add (COG1816), MtnN (COG0775)

Pathway or system: Menaquinone biosynthesis.
